Cytoskeleton organisation > actin and tubulin folding > Prefoldin co-chaperone complex > component *(PFD2)
Solanum tuberosum, MapMan bin assignment (Mercator4 v7, UniTato)

Identifier: 20.3.2.2
Parent bin: Cytoskeleton organisation > actin and tubulin folding > Prefoldin co-chaperone complex

Genes assigned to this bin (1):
- Soltu.DM.06G014380
